Ectoine biosynthesis in Blastopirellula marina

Class: Amine and polyamine biosynthesis. Proteins placed by automatic annotation (unreviewed entries).

Sub-pathway: L-ectoine from L-aspartate 4-semialdehyde
Step 1 of 3: diaminobutyrate--2-oxoglutarate transaminase (EC 2.6.1.76). Genes: ectB (C5Y83_22495, A0A2S8FFN7), ectB (C5Y96_01125, A0A2S8G9N3), ectB (C5Y98_03150, A0A2S8GBS9)
  L-2,4-diaminobutanoate + 2-oxoglutarate = L-aspartate 4-semialdehyde + L-glutamate [RHEA:11160]
Step 2 of 3: diaminobutyrate acetyltransferase (EC 2.3.1.178). Genes: ectA (C5Y83_22490, A0A2S8FFM1), ectA (C5Y96_01130, A0A2S8G8M2), ectA (C5Y98_03145, A0A2S8GBP7)
  L-2,4-diaminobutanoate + acetyl-CoA = (2S)-4-acetamido-2-aminobutanoate + CoA + H(+) [RHEA:16901]
Step 3 of 3: ectoine synthase (EC 4.2.1.108). Genes: ectC (C5Y83_22500, A0A2S8FFN9), ectC (C5Y96_01120, A0A2S8G8P8), ectC (C5Y98_03155, A0A2S8GB98)
  (2S)-4-acetamido-2-aminobutanoate = L-ectoine + H2O [RHEA:17281]
